Starch and sucrose metabolism - Paenibacillus riograndensis
KEGG pathway pri00500
Organism: Paenibacillus riograndensis (Prokaryotes > Bacteria > Bacilli > Paenibacillus)
Genes are placed on KEGG's reference pathway by orthology. The organism may not use every step.
Class: Metabolism > Carbohydrate metabolism

Glycogen biosynthesis, glucose-1P => glycogen/starch (module M00854, complete in this genome):
Step 1: D-Glucose 1-phosphate => UDP-glucose. UTP + D-Glucose 1-phosphate <=> Diphosphate + UDP-glucose (R00289, EC 2.7.7.9). Catalysed by UTP--glucose-1-phosphate uridylyltransferase: yngB (PRIO_0695), gtaB1 (PRIO_1181), gtaB3 (PRIO_6203).
Step 2: UDP-glucose => Amylose. Reaction R00292. No gene is listed for this step.
Step 3: From the substrate of step 1: D-Glucose 1-phosphate => ADP-glucose. ATP + D-Glucose 1-phosphate <=> Diphosphate + ADP-glucose (R00948, EC 2.7.7.27). Catalysed by glucose-1-phosphate adenylyltransferase: glgC1 (PRIO_0700), PRIO_0701, glgC3 (PRIO_3800).
Step 4: ADP-glucose => Amylose. ADP-glucose + Amylose <=> ADP + Amylose (R02421, EC 2.4.1.21). Catalysed by starch synthase: glgA (PRIO_3798).
Step 5: Amylose <=> Starch (R02110, EC 2.4.1.18). Catalysed by 1,4-alpha-glucan branching enzyme: glgB (PRIO_3799).

Glycogen degradation, glycogen => glucose-6P (module M00855, partly present):
Step 1: Starch => D-Glucose 1-phosphate. Starch + Orthophosphate <=> Amylose + D-Glucose 1-phosphate (R02111, EC 2.4.1.1). Catalysed by glycogen phosphorylase: GlyP (PRIO_0702), PRIO_1032.
Step 2: D-Glucose 1-phosphate <=> D-Glucose 6-phosphate (R08639, EC 5.4.2.2). Catalysed by phosphoglucomutase: pgcA (PRIO_6302).

Further reactions:
  D-Glucose => D-Glucose 6-phosphate. ATP + D-Glucose <=> ADP + D-Glucose 6-phosphate (R00299, EC 2.7.1.2). Catalysed by glucokinase: glcK (PRIO_0173), PRIO_1345, PRIO_1761, PRIO_3197, PRIO_5511.
  alpha,alpha-Trehalose => D-Glucose + beta-D-Glucose 1-phosphate. alpha,alpha-Trehalose + Orthophosphate <=> D-Glucose + beta-D-Glucose 1-phosphate (R02727, EC 2.4.1.64). Catalysed by alpha,alpha-trehalose phosphorylase: treP1 (PRIO_1717), PRIO_6485.
  D-Glucose 6-phosphate <=> D-Fructose 6-phosphate (R00771, EC 5.3.1.9). Catalysed by glucose-6-phosphate isomerase: pgi (PRIO_1492).
  alpha,alpha'-Trehalose 6-phosphate => D-Glucose + D-Glucose 6-phosphate. H2O + alpha,alpha'-Trehalose 6-phosphate <=> D-Glucose + D-Glucose 6-phosphate (R00837, EC 3.2.1.93). Catalysed by trehalose-6-phosphate hydrolase: treA (PRIO_3449).
  alpha,alpha-Trehalose => alpha,alpha'-Trehalose 6-phosphate. alpha,alpha-Trehalose + Protein N(pi)-phospho-L-histidine <=> alpha,alpha'-Trehalose 6-phosphate + Protein histidine (R02780, EC 2.7.1.201). Catalysed by sugar PTS system EIIA component: PRIO_3184, PRIO_4960; trehalose PTS system EIIBC or EIIBCA component: treP3 (PRIO_3450).
  alpha-Maltose 1-phosphate => Amylose. alpha-Maltose 1-phosphate + Amylose(n) <=> Orthophosphate + Amylose(n+2) (R09994, EC 2.4.99.16). Catalysed by starch synthase (maltosyl-transferring): PRIO_4932.
  Cellobiose => D-Glucose. Cellobiose + H2O <=> 2 D-Glucose (R00306, EC 3.2.1.21). Catalysed by beta-glucosidase: PRIO_1846, bglB (PRIO_1850), PRIO_3096, PRIO_5970.
  Cellobiose => 6-Phospho-beta-D-glucosyl-(1,4)-D-glucose. Protein N(pi)-phospho-L-histidine + Cellobiose <=> Protein histidine + 6-Phospho-beta-D-glucosyl-(1,4)-D-glucose (R11172, EC 2.7.1.205). Catalysed by cellobiose PTS system EIIA component: PRIO_2225, PRIO_6623; cellobiose PTS system EIIB component: PRIO_2226, PRIO_6625; cellobiose PTS system EIIC component: PRIO_2221, PRIO_6624.
  6-Phospho-beta-D-glucosyl-(1,4)-D-glucose => D-Glucose 6-phosphate + D-Glucose. 6-Phospho-beta-D-glucosyl-(1,4)-D-glucose + H2O <=> D-Glucose + D-Glucose 6-phosphate (R00839, EC 3.2.1.86). Catalysed by 6-phospho-beta-glucosidase: licH (PRIO_0328); 6-phospho-beta-glucosidase: bglH1 (PRIO_1985), bglH3 (PRIO_2205), bglH5 (PRIO_2466), bglH7 (PRIO_5413), bglH9 (PRIO_6622).
  Cellulose => Cellodextrin. Cellulose + H2O <=> Cellulose + Cellodextrin (R11307, EC 3.2.1.4). Catalysed by endoglucanase: PRIO_2749, PRIO_3446, PRIO_5282.
  Cellodextrin => Cellobiose + D-Glucose. Cellodextrin + (n-2) H2O <=> (n-2) D-Glucose + Cellobiose (R02887, EC 3.2.1.21). Catalysed by beta-glucosidase: PRIO_1846, bglB, PRIO_3096, PRIO_5970.
  Cellodextrin <=> Cellobiose (R11308, EC 3.2.1.4). Catalysed by endoglucanase: PRIO_2749, PRIO_3446, PRIO_5282.
  Starch <=> Dextrin + Maltose (R02112, EC 3.2.1.133). Catalysed by cyclomaltodextrinase / maltogenic alpha-amylase / neopullulanase: nplT (PRIO_1829), PRIO_3797.
  Maltose => D-Glucose. Maltose + H2O <=> 2 D-Glucose (R00028, EC 3.2.1.20). Catalysed by alpha-glucosidase: PRIO_0631.
  Maltose => D-Glucose + beta-D-Glucose 1-phosphate. Maltose + Orthophosphate <=> D-Glucose + beta-D-Glucose 1-phosphate (R01555, EC 2.4.1.8). Catalysed by maltose phosphorylase: yvdK (PRIO_2156), PRIO_4729.
  Maltose => Maltose 6'-phosphate. Protein N(pi)-phospho-L-histidine + Maltose <=> Protein histidine + Maltose 6'-phosphate (R04111, EC 2.7.1.208). Catalysed by sugar PTS system EIIA component: PRIO_3184, PRIO_4960.
  Dextrin => D-Glucose. Dextrin + H2O <=> D-Glucose + Dextrin (R01791, EC 3.2.1.10). Catalysed by oligo-1,6-glucosidase: malL1 (PRIO_1328), malL3 (PRIO_2155), malL5 (PRIO_5530).
  Starch <=> Cyclomaltodextrin (R11260, EC 2.4.1.19). Catalysed by cyclomaltodextrin glucanotransferase: PRIO_3297.
  Cyclomaltodextrin => Maltodextrin. Cyclomaltodextrin + H2O <=> Maltodextrin (R03122, EC 3.2.1.54). Catalysed by cyclomaltodextrinase / maltogenic alpha-amylase / neopullulanase: nplT, PRIO_3797.
  Maltodextrin => Maltose. Maltodextrin + H2O <=> Maltose (R11262, EC 3.2.1.133). Catalysed by cyclomaltodextrinase / maltogenic alpha-amylase / neopullulanase: nplT, PRIO_3797.
  Sucrose => D-Glucose + D-Fructose. Sucrose + H2O <=> D-Fructose + D-Glucose (R00801, EC 3.2.1.10, 3.2.1.20, 3.2.1.26). Catalysed by oligo-1,6-glucosidase: malL1, malL3, malL5; alpha-glucosidase: PRIO_0631; beta-fructofuranosidase: PRIO_1691, PRIO_2595.
  D-Fructose => D-Fructose 6-phosphate. ATP + D-Fructose <=> ADP + D-Fructose 6-phosphate (R00760, EC 2.7.1.4). Catalysed by fructokinase: gmuE1 (PRIO_1811), gmuE3 (PRIO_2105), gmuE5 (PRIO_4916).
  Sucrose => Sucrose 6-phosphate. Sucrose + Protein N(pi)-phospho-L-histidine <=> Sucrose 6-phosphate + Protein histidine (R00811, EC 2.7.1.211). Catalysed by sucrose PTS system EIIBCA or EIIBC component: PRIO_4963, PRIO_6665.
  Sucrose 6-phosphate => D-Fructose + D-Glucose 6-phosphate. Sucrose 6-phosphate + H2O <=> D-Fructose + D-Glucose 6-phosphate (R03921, EC 3.2.1.26). Catalysed by beta-fructofuranosidase: PRIO_1691, PRIO_2595.
  Isomaltose => D-Glucose. Isomaltose + H2O <=> alpha-D-Glucose + D-Glucose (R01718, EC 3.2.1.10). Catalysed by oligo-1,6-glucosidase: malL1, malL3, malL5.
  Sucrose => Levan + D-Glucose. D-Glucose + Levan <=> Sucrose + Levan (R05140, EC 2.4.1.10). Catalysed by levansucrase: sacB (PRIO_6667).
  Levan <=> Levanbiose (R11311, EC 3.2.1.65). Catalysed by levanase: PRIO_1812, levB (PRIO_6668).
  beta-D-Glucoside => D-Glucose. beta-D-Glucoside + H2O <=> D-Glucose + ROH (R03527, EC 3.2.1.21). Catalysed by beta-glucosidase: PRIO_1846, bglB, PRIO_3096, PRIO_5970.

Modules complete in this genome:
  Glycogen biosynthesis, glucose-1P => glycogen/starch (M00854)
